# UBE2T
Organism: Homo sapiens

Predicted complexes listed under this subunit:
1. SCRN1, UBE2T [hu.MAP]
2. UBE2T, CDV3 [hu.MAP3]
3. NDRG1, VAT1, UBE2T, CDV3 [hu.MAP3]
4. SORBS3, TRNT1, TXNDC17, SRA1, UBE2T [Havugimana2012]